A KEGG organism pathway
Organism: Halocatena salina (Prokaryotes > Archaea > Methanobacteriota > Halocatena)
Derived from the reference map by orthology, which does not show that the pathway is active here.

Reactions:
5-Oxopentanoate <=> Glutarate. 5-Oxopentanoate + NAD+ + H2O <=> Glutarate + NADH + H+ (R02401, EC 1.2.1.20). Catalysed by succinate-semialdehyde dehydrogenase / glutarate-semialdehyde dehydrogenase: MW046_11415.
Glutaryl-CoA => Crotonoyl-CoA. Glutaryl-CoA + Electron-transferring flavoprotein <=> Crotonoyl-CoA + Reduced electron-transferring flavoprotein + CO2 (R02488, EC 1.3.8.6). Catalysed by glutaryl-CoA dehydrogenase: MW046_08465.
Acetoacetyl-CoA => Acetyl-CoA. 2 Acetyl-CoA <=> CoA + Acetoacetyl-CoA (R00238, EC 2.3.1.9). Catalysed by acetyl-CoA C-acetyltransferase: MW046_01435, MW046_02010, MW046_04430.
Enzyme N6-(dihydrolipoyl)lysine => Enzyme N6-(lipoyl)lysine. Enzyme N6-(dihydrolipoyl)lysine + NAD+ <=> Enzyme N6-(lipoyl)lysine + NADH + H+ (R07618, EC 1.8.1.4). Catalysed by dihydrolipoyl dehydrogenase: lpdA (MW046_07890).
(S)-5-Amino-3-oxohexanoic acid => Acetoacetate + L-3-Aminobutyryl-CoA. (S)-5-Amino-3-oxohexanoic acid + Acetyl-CoA <=> L-3-Aminobutyryl-CoA + Acetoacetate (R10564, EC 2.3.1.247). Catalysed by 3-keto-5-aminohexanoate cleavage enzyme: MW046_18070.
4-Trimethylammoniobutanal => 4-Trimethylammoniobutanoate. 4-Trimethylammoniobutanal + NAD+ + H2O <=> 4-Trimethylammoniobutanoate + NADH + H+ (R03283, EC 1.2.1.3). Catalysed by aldehyde dehydrogenase (NAD+): MW046_09770, MW046_09775, MW046_10220, MW046_13800, MW046_15215, MW046_18255.

This pathway is Lysine degradation - Halocatena salina.
KEGG pathway haad00310
Class: Metabolism > Amino acid metabolism
